Thyroid hormone synthesis - Mus musculus (house mouse)
KEGG pathway mmu04918
Organism: Mus musculus (house mouse) (Eukaryotes > Animals > Mammals > Rodents)
Class: Organismal Systems > Endocrine system

Thyroid hormones triiodothyronine (T3) and thyroxine (T4) are essential for normal development, growth and metabolic homeostasis in all vertebrates, and synthesized in the thyroid gland. The functional unit of the thyroid gland is the follicle, delimited by a monolayer of thyrocytes. Polarized thyrocytes surround the follicular lumen; with their basal and apical surfaces facing the bloodstream and the lumen, respectively. To synthesize thyroid hormones, thyrocytes take up iodide at their basal side and concentrate it into the lumen. They also secrete in this lumen the specialized protein thyroglobulin (TG) which serves as a store for the hormones. In the follicular lumen oxidation of iodine, iodination of tyrosines (MIT, 3-monoiodotyrosine; DIT, 3,5-diiodotyrosine) and coupling of iodotyrosines takes place on tyrosine residues in TG, resulting in T3 and T4 synthesis. Iodinated TG is resorbed through the apical membrane and degraded to form T3/T4 in lysosomes; the T3/T4 is then secreted through the basal membrane.

Interactions and regulation:
Key: -> activation, -| inhibition, => induced expression, =| repressed expression, --- binding, -+- dissociation, ..> indirect effect, -/- lost interaction, ... state change.
Cga/Tshb -> Tshr
Tshr -> Gnas; Gnaq
Gnaq -> Plcb1 group (Plcb1, Plcb2, Plcb3, Plcb4)
Plcb1 group -> Diacylglycerol; D-myo-Inositol 1,4,5-trisphosphate
D-myo-Inositol 1,4,5-trisphosphate -> Itpr1/Itpr2/Itpr3
Diacylglycerol -> Prkca/Prkcb/Prkcg
Prkca/Prkcb/Prkcg -> Ttf1; Ttf2; Pax8; Atf2 group (Atf2, Atf4, Creb1, Creb3, Atf6b, Creb3l2, Creb3l3, Creb5, Creb3l1, Creb3l4)
Atf2 group => Tg
Pax8 => Tg
Ttf2 => Tg
Ttf1 => Tg
Gnas -> Adcy4 group (Adcy4, Adcy3, Adcy6, Adcy7, Adcy8, Adcy9, Adcy2, Adcy5, Adcy1)
Adcy4 group -> 3',5'-Cyclic AMP
3',5'-Cyclic AMP -> Prkaca/Prkacb
Prkaca/Prkacb -> Ttf1; Ttf2; Pax8; Atf2 group
Asgr1/Asgr2 --- Tg
Duoxa2 -> Duox2/Duox1
3-Iodo-L-tyrosine --- Tg
3,5-Diiodo-L-tyrosine --- Tg
Triiodothyronine --- Tg
Thyroxine --- Tg
Lrp2 --- Tg

Genes:
Adcy4 (104110): adenylate cyclase type 4 [K08044; EC 4.6.1.1]
Adcy3 (104111): adenylate cyclase type 3 isoform 1 [K08043; EC 4.6.1.1]
Foxe1 (110805): forkhead box protein E1 [K09398]
Slc5a5 (114479): sodium/iodide cotransporter [K14385]
Adcy6 (11512): adenylate cyclase type 6 isoform 2 [K08046; EC 4.6.1.1]
Adcy7 (11513): adenylate cyclase type 7 [K08047; EC 4.6.1.1]
Adcy8 (11514): adenylate cyclase type 8 isoform 1 [K08048; EC 4.6.1.1]
Adcy9 (11515): adenylate cyclase type 9 isoform 1 [K08049; EC 4.6.1.1]
Alb (11657): albumin preproprotein [K16141]
Asgr1 (11889): asialoglycoprotein receptor 1 isoform a [K10063]
Asgr2 (11890): asialoglycoprotein receptor 2 isoform a [K10064]
Atf2 (11909): cyclic AMP-dependent transcription factor ATF-2 isoform 1 [K04450]
Atf4 (11911): cyclic AMP-dependent transcription factor ATF-4 [K04374]
Atp1a1 (11928): sodium/potassium-transporting ATPase subunit alpha-1 [K01539; EC 7.2.2.13]
Atp1b1 (11931): sodium/potassium-transporting ATPase subunit beta-1 [K01540]
Atp1b2 (11932): sodium/potassium-transporting ATPase subunit beta-2 [K01540]
Atp1b3 (11933): sodium/potassium-transporting ATPase subunit beta-3 isoform 1 [K01540]
Fxyd2 (11936): sodium/potassium-transporting ATPase subunit gamma isoform a [K01538]
Pdia4 (12304): protein disulfide-isomerase A4 isoform 1 precursor [K09582; EC 5.3.4.1]
Canx (12330): calnexin precursor [K08054]
Cga (12640): glycoprotein hormones alpha chain precursor [K08522]
Creb1 (12912): cyclic AMP-responsive element-binding protein 1 isoform A [K05870]
Creb3 (12913): cyclic AMP-responsive element-binding protein 3 [K09048]
Atf6b (12915): cyclic AMP-dependent transcription factor ATF-6 beta [K09049]
Gnaq (14682): guanine nucleotide-binding protein G(q) subunit alpha [K04634]
Gnas (14683): protein GNAS isoform XLas [K04632]
Lrp2 (14725): low-density lipoprotein receptor-related protein 2 precursor [K06233]
Gpx1 (14775): glutathione peroxidase 1 isoform 1 [K00432; EC 1.11.1.9]
Gpx2 (14776): glutathione peroxidase 2 [K00432; EC 1.11.1.9]
Gpx3 (14778): glutathione peroxidase 3 isoform 1 precursor [K00432; EC 1.11.1.9]
Gpx5 (14780): epididymal secretory glutathione peroxidase precursor [K00432; EC 1.11.1.9]
Gsr (14782): glutathione reductase, mitochondrial precursor [K00383; EC 1.8.1.7]
Hspa5 (14828): endoplasmic reticulum chaperone BiP precursor [K09490; EC 5.6.1.10]
Itpr1 (16438): inositol 1,4,5-trisphosphate receptor type 1 [K04958]
Itpr2 (16439): inositol 1,4,5-trisphosphate receptor type 2 isoform 1 [K04959]
Itpr3 (16440): inositol 1,4,5-trisphosphate receptor type 3 [K04960]
Pax8 (18510): paired box protein Pax-8 [K09293]
Prkaca (18747): cAMP-dependent protein kinase catalytic subunit alpha isoform 1 [K04345; EC 2.7.11.11]
Prkacb (18749): cAMP-dependent protein kinase catalytic subunit beta isoform 1 [K04345; EC 2.7.11.11]
Prkca (18750): protein kinase C alpha type [K02677; EC 2.7.11.13]
Prkcb (18751): protein kinase C beta type isoform 2 [K02677, K19662; EC 2.7.11.13, 2.7.11.13]
Prkcg (18752): protein kinase C gamma type isoform 1 [K19663; EC 2.7.11.13]
Plcb1 (18795): 1-phosphatidylinositol 4,5-bisphosphate phosphodiesterase beta-1 isoform 1 [K05858; EC 3.1.4.11]
Plcb2 (18796): 1-phosphatidylinositol 4,5-bisphosphate phosphodiesterase beta-2 isoform a [K05858; EC 3.1.4.11]
Plcb3 (18797): 1-phosphatidylinositol 4,5-bisphosphate phosphodiesterase beta-3 isoform a [K05858; EC 3.1.4.11]
Plcb4 (18798): 1-phosphatidylinositol 4,5-bisphosphate phosphodiesterase beta-4 isoform a [K05858; EC 3.1.4.11]
Creb3l2 (208647): cyclic AMP-responsive element-binding protein 3-like protein 2 [K09048]
Creb3l3 (208677): cyclic AMP-responsive element-binding protein 3-like protein 3 [K09048]
Adcy2 (210044): adenylate cyclase type 2 [K08042; EC 4.6.1.1]
Duox2 (214593): dual oxidase 2 precursor [K13411; EC 1.6.3.1, 1.11.1.-]
Tg (21819): thyroglobulin precursor [K10809]
Nkx2-1 (21869): homeobox protein Nkx-2.1 isoform 1 [K09342]
Tpo (22018): thyroid peroxidase precursor [K00431; EC 1.11.1.8]
Hsp90b1 (22027): endoplasmin precursor [K09487]
Tshb (22094): thyrotropin subunit beta precursor [K05251]
Tshr (22095): thyrotropin receptor isoform 1 precursor [K04249]
Ttr (22139): transthyretin precursor [K20731]
Adcy5 (224129): adenylate cyclase type 5 isoform 1 [K08045; EC 4.6.1.1]
Creb5 (231991): cyclic AMP-responsive element-binding protein 5 isoform 1 [K09047]
Atp1a3 (232975): sodium/potassium-transporting ATPase subunit alpha-3 isoform 2 [K01539; EC 7.2.2.13]
Slc26a4 (23985): pendrin [K14702]
Creb3l1 (26427): cyclic AMP-responsive element-binding protein 3-like protein 1 [K09048]
Atp1a4 (27222): sodium/potassium-transporting ATPase subunit alpha-4 [K01539; EC 7.2.2.13]
Foxe3 (30923): forkhead box protein E3 [K09398]
Serpina7 (331535): thyroxine-binding globulin isoform 2 precursor [K20734]
Adcy1 (432530): adenylate cyclase type 1 [K08041; EC 4.6.1.1]
Duoxa2 (66811): dual oxidase maturation factor 2 [K17232]
Gpx7 (67305): glutathione peroxidase 7 precursor [K00432; EC 1.11.1.9]
Atp1b4 (67821): protein ATP1B4 isoform 1 [K01540]
Gpx8 (69590): probable glutathione peroxidase 8 isoform 1 [K00432; EC 1.11.1.9]
Iyd (70337): iodotyrosine deiodinase 1 [K17231; EC 1.21.1.1]
Gpx6 (75512): glutathione peroxidase 6 precursor [K00432; EC 1.11.1.9]
Creb3l4 (78284): cyclic AMP-responsive element-binding protein 3-like protein 4 isoform 1 [K09048]
Atp1a2 (98660): sodium/potassium-transporting ATPase subunit alpha-2 [K01539; EC 7.2.2.13]
Duox1 (99439): dual oxidase 1 precursor [K13411; EC 1.6.3.1, 1.11.1.-]

Compounds on the reference map, across all species:
H2O; NADPH; NADP+; Oxygen; Hydrogen peroxide; Glutathione; Calcium cation; D-Glucose 6-phosphate; D-Ribose 5-phosphate; Glutathione disulfide; Diacylglycerol; D-Xylulose 5-phosphate; Potassium cation; 3',5'-Cyclic AMP; Iodide; 3,5-Diiodo-L-tyrosine; D-myo-Inositol 1,4,5-trisphosphate; Sodium cation; Thyroxine; Triiodothyronine; 3-Iodo-L-tyrosine

Related pathways:
Tyrosine metabolism; Glutathione metabolism; Calcium signaling pathway; Lysosome; Peroxisome; Tight junction

References:
Ahad F and Ganie SA. Iodine, Iodine metabolism and Iodine deficiency disorders revisited. Indian J Endocrinol Metab 14:13-7 (2010)
Gillam MP and Kopp P. Genetic defects in thyroid hormone synthesis. Curr Opin Pediatr 13:364-72 (2001) doi:10.1097/00008480-200108000-00014
Rokita SE et al. Efficient use and recycling of the micronutrient iodide in mammals. Biochimie 92:1227-35 (2010) doi:10.1016/j.biochi.2010.02.013
Massart C et al. Cell biology of H2O2 generation in the thyroid: investigation of the control of dual oxidases (DUOX) activity in intact ex vivo thyroid tissue and cell lines. Mol Cell Endocrinol 343:32-44 (2011) doi:10.1016/j.mce.2011.05.047
Bizhanova A and Kopp P. Minireview: The sodium-iodide symporter NIS and pendrin in iodide homeostasis of the thyroid. Endocrinology 150:1084-90 (2009) doi:10.1210/en.2008-1437
Fong P. Thyroid iodide efflux: a team effort? J Physiol 589:5929-39 (2011) doi:10.1113/jphysiol.2011.218594
Song Y et al. Roles of hydrogen peroxide in thyroid physiology and disease. J Clin Endocrinol Metab 92:3764-73 (2007) doi:10.1210/jc.2007-0660
Kohn LD et al. Effects of thyroglobulin and pendrin on iodide flux through the thyrocyte. Trends Endocrinol Metab 12:10-6 (2001) doi:10.1016/S1043-2760(00)00337-4
Marino M and McCluskey RT. Role of thyroglobulin endocytic pathways in the control of thyroid hormone release. Am J Physiol Cell Physiol 279:C1295-306 (2000) doi:10.1152/ajpcell.2000.279.5.C1295
Rivolta CM and Targovnik HM. Molecular advances in thyroglobulin disorders. Clin Chim Acta 374:8-24 (2006) doi:10.1016/j.cca.2006.05.043
De La Vieja A et al. Molecular analysis of the sodium/iodide symporter: impact on thyroid and extrathyroid pathophysiology. Physiol Rev 80:1083-105 (2000) doi:10.1152/physrev.2000.80.3.1083
Ohye H and Sugawara M. Dual oxidase, hydrogen peroxide and thyroid diseases. Exp Biol Med (Maywood) 235:424-33 (2010) doi:10.1258/ebm.2009.009241
Targovnik HM et al. Genetics and phenomics of hypothyroidism and goiter due to thyroglobulin mutations. Mol Cell Endocrinol 322:44-55 (2010) doi:10.1016/j.mce.2010.01.009
Grasberger H. Defects of thyroidal hydrogen peroxide generation in congenital hypothyroidism. Mol Cell Endocrinol 322:99-106 (2010) doi:10.1016/j.mce.2010.01.029
Arvan P et al. Intracellular protein transport to the thyrocyte plasma membrane: potential implications for thyroid physiology. Thyroid 7:89-105 (1997) PMID:9086577
Vono-Toniolo J and Kopp P. Thyroglobulin gene mutations and other genetic defects associated with congenital hypothyroidism. Arq Bras Endocrinol Metabol 48:70-82 (2004) doi:10.1590/S0004-27302004000100009
Vitale G et al. Oxidative stress and the ageing endocrine system. Nat Rev Endocrinol 9:228-40 (2013) doi:10.1038/nrendo.2013.29
Calebiro D et al. Imaging of persistent cAMP signaling by internalized G protein-coupled receptors. J Mol Endocrinol 45:1-8 (2010) doi:10.1677/JME-10-0014
Newman CM et al. Amiodarone and the thyroid: a practical guide to the management of thyroid dysfunction induced by amiodarone therapy. Heart 79:121-7 (1998) PMID:9538302
